# Entpd5
Organism: Rattus norvegicus (translated from human by orthology)
Evidence: text mining, prediction, high-throughput screens or automatic expansion of pathway diagrams; not curated as such by hand
Identifier: F1LPB8

Text-mined or predicted regulation:
- Transcription factors without a cited paper, each regulates transcription of Entpd5: A0A8I5ZMQ8, Esr1, Ets1, Foxa1, Gata3, Hnf4a, Tfap2c [PAZAR, DoRothEA confidence D]; Bmal1, Esr2, Etv4 [ReMap, DoRothEA confidence D]